Riboflavin biosynthesis in Rubellimicrobium thermophilum DSM 16684

Class: Cofactor biosynthesis. Proteins placed by automatic annotation (unreviewed entries).

Sub-pathway: 2-hydroxy-3-oxobutyl phosphate from D-ribulose 5-phosphate
Step 1 of 1: 3,4-dihydroxy-2-butanone-4-phosphate synthase (EC 4.1.99.12). Genes: ribB (ruthe_01065, S9SIR8)
  D-ribulose 5-phosphate = (2S)-2-hydroxy-3-oxobutyl phosphate + formate + H(+) [RHEA:18457]

Sub-pathway: 5-amino-6-(D-ribitylamino)uracil from GTP
Step 1 of 4: GTP cyclohydrolase II (EC 3.5.4.25). Genes: ribA (ruthe_00388, S9SBL9)
  GTP + 4 H2O = 2,5-diamino-6-hydroxy-4-(5-phosphoribosylamino)-pyrimidine + formate + 2 phosphate + 3 H(+) [RHEA:23704]
Step 2 of 4: diaminohydroxyphosphoribosylaminopyrimidine deaminase (EC 3.5.4.26); 5-amino-6-(5-phosphoribosylamino)uracil reductase (EC 1.1.1.193). Genes: ruthe_00715 (S9R0X4)
  2,5-diamino-6-hydroxy-4-(5-phosphoribosylamino)-pyrimidine + H2O + H(+) = 5-amino-6-(5-phospho-D-ribosylamino)uracil + NH4(+) [RHEA:21868]
  5-amino-6-(5-phospho-D-ribitylamino)uracil + NADP(+) = 5-amino-6-(5-phospho-D-ribosylamino)uracil + NADPH + H(+) [RHEA:17845]

Sub-pathway: riboflavin from 2-hydroxy-3-oxobutyl phosphate and 5-amino-6-(D-ribitylamino)uracil
Step 1 of 2: 6,7-dimethyl-8-ribityllumazine synthase (EC 2.5.1.78). Genes: ribH (ruthe_01066, S9S7U6)
  (2S)-2-hydroxy-3-oxobutyl phosphate + 5-amino-6-(D-ribitylamino)uracil = 6,7-dimethyl-8-(1-D-ribityl)lumazine + phosphate + 2 H2O + H(+) [RHEA:26152]
